# Lysine degradation - Nocardia gipuzkoensis
KEGG pathway ngp00310
Organism: Nocardia gipuzkoensis (Prokaryotes > Bacteria > Actinomycetota > Nocardia)
Genes are placed on KEGG's reference pathway by orthology. The organism may not use every step.
Only part of this genome's gene assignments is listed here.
Class: Metabolism > Amino acid metabolism

Reactions
* 5-Oxopentanoate <=> Glutarate. 5-Oxopentanoate + NAD+ + H2O <=> Glutarate + NADH + H+ (R02401, EC 1.2.1.20). Catalysed by succinate-semialdehyde dehydrogenase / glutarate-semialdehyde dehydrogenase: LTT66_17225, LTT66_23885, LTT66_26520, LTT66_30430, LTT66_35090.
* (S)-2-Hydroxyglutarate => 2-Oxoglutarate. (S)-2-Hydroxyglutarate + Quinone <=> 2-Oxoglutarate + Hydroquinone (R12217, EC 1.1.5.13). Catalysed by (S)-2-hydroxyglutarate dehydrogenase: lhgO (LTT66_11540).
* Glutaryl-CoA => Crotonoyl-CoA. Glutaryl-CoA + Electron-transferring flavoprotein <=> Crotonoyl-CoA + Reduced electron-transferring flavoprotein + CO2 (R02488, EC 1.3.8.6). Catalysed by glutaryl-CoA dehydrogenase: LTT66_18530.
* Crotonoyl-CoA => (S)-3-Hydroxybutanoyl-CoA. (S)-3-Hydroxybutanoyl-CoA <=> Crotonoyl-CoA + H2O (R03026, EC 4.2.1.17). Catalysed by enoyl-CoA hydratase: LTT66_06245, LTT66_22290, LTT66_24795, LTT66_29360; 3-hydroxyacyl-CoA dehydrogenase / enoyl-CoA hydratase / 3-hydroxybutyryl-CoA epimerase: LTT66_14130.
* (S)-3-Hydroxybutanoyl-CoA <=> Acetoacetyl-CoA. (S)-3-Hydroxybutanoyl-CoA + NAD+ <=> Acetoacetyl-CoA + NADH + H+ (R01975, EC 1.1.1.35). Catalysed by 3-hydroxyacyl-CoA dehydrogenase / enoyl-CoA hydratase / 3-hydroxybutyryl-CoA epimerase: LTT66_14130.
* Acetoacetyl-CoA => Acetyl-CoA. 2 Acetyl-CoA <=> CoA + Acetoacetyl-CoA (R00238, EC 2.3.1.16, 2.3.1.9). Catalysed by acetyl-CoA C-acetyltransferase: LTT66_05990, LTT66_10535, LTT66_10590, LTT66_14125, LTT66_15540, LTT66_15680, LTT66_15700, LTT66_18495, LTT66_27850, LTT66_34350, LTT66_35190.
* Enzyme N6-(dihydrolipoyl)lysine => Enzyme N6-(lipoyl)lysine. Enzyme N6-(dihydrolipoyl)lysine + NAD+ <=> Enzyme N6-(lipoyl)lysine + NADH + H+ (R07618, EC 1.8.1.4). Catalysed by dihydrolipoyl dehydrogenase: lpdA (LTT66_09445).
* 4-Trimethylammoniobutanal => 4-Trimethylammoniobutanoate. 4-Trimethylammoniobutanal + NAD+ + H2O <=> 4-Trimethylammoniobutanoate + NADH + H+ (R03283, EC 1.2.1.3). Catalysed by aldehyde dehydrogenase (NAD+): LTT66_10680, LTT66_27600, LTT66_27835, LTT66_35110.
